A KEGG organism pathway
Organism: Gilliamella apis (Prokaryotes > Bacteria > other Gammaproteobacteria > Gilliamella)
Genes are placed on KEGG's reference pathway by orthology. The organism may not use every step.

[Reaction sequence 1 (genes listed for only part of it)]
(1) Chorismate <=> 4-Hydroxybenzoate. Reaction R01302. No gene is listed for this step.
(2) 4-Hydroxybenzoate + all-trans-Polyprenyl diphosphate => 4-Hydroxy-3-polyprenylbenzoate. all-trans-Polyprenyl diphosphate + 4-Hydroxybenzoate <=> 4-Hydroxy-3-polyprenylbenzoate + Diphosphate (R05000, EC 2.5.1.39). Catalysed by 4-hydroxybenzoate polyprenyltransferase: ubiA (RAM11_02130).
(3) 4-Hydroxy-3-polyprenylbenzoate => 2-Polyprenylphenol. 2-Polyprenylphenol + CO2 <=> 4-Hydroxy-3-polyprenylbenzoate (R04985, EC 4.1.1.98). Catalysed by 4-hydroxy-3-polyprenylbenzoate decarboxylase: ubiD (RAM11_11575); flavin prenyltransferase: RAM11_05995.
(4) 2-Polyprenylphenol => 2-Polyprenyl-6-hydroxyphenol. 2-Polyprenylphenol + NADPH + H+ + Oxygen <=> 2-Polyprenyl-6-hydroxyphenol + NADP+ + H2O (R08768, EC 1.14.13.240). Catalysed by 2-polyprenylphenol 6-hydroxylase: RAM11_10360.
(5) 2-Polyprenyl-6-hydroxyphenol => 2-Polyprenyl-6-methoxyphenol. 2-Polyprenyl-6-hydroxyphenol + S-Adenosyl-L-methionine <=> 2-Polyprenyl-6-methoxyphenol + S-Adenosyl-L-homocysteine (R08769, EC 2.1.1.222). Catalysed by 2-polyprenyl-6-hydroxyphenyl methylase / 3-demethylubiquinone-9 3-methyltransferase: ubiG (RAM11_05760).
(6) 2-Polyprenyl-6-methoxyphenol => 2-Methoxy-6-all-trans-polyprenyl-1,4-benzoquinol. Reaction R12658. No gene is listed for this step.
(7) 2-Methoxy-6-all-trans-polyprenyl-1,4-benzoquinol => 5-Methoxy-2-methyl-3-(all-trans-polyprenyl)benzene-1,4-diol. S-Adenosyl-L-methionine + 2-Methoxy-6-all-trans-polyprenyl-1,4-benzoquinol <=> S-Adenosyl-L-homocysteine + 5-Methoxy-2-methyl-3-(all-trans-polyprenyl)benzene-1,4-diol (R09737, EC 2.1.1.201). Catalysed by demethylmenaquinone methyltransferase / 2-methoxy-6-polyprenyl-1,4-benzoquinol methylase: ubiE (RAM11_04155).
(8) 5-Methoxy-2-methyl-3-(all-trans-polyprenyl)benzene-1,4-diol => 3-Demethylubiquinol. Reaction R12067. No gene is listed for this step.
(9) 3-Demethylubiquinol => Ubiquinol. S-Adenosyl-L-methionine + 3-Demethylubiquinol <=> S-Adenosyl-L-homocysteine + Ubiquinol (R12657, EC 2.1.1.64). Catalysed by 2-polyprenyl-6-hydroxyphenyl methylase / 3-demethylubiquinone-9 3-methyltransferase: ubiG.

[Further reactions]
* 1,4-Dihydroxy-2-naphthoate + all-trans-Polyprenyl diphosphate => Demethylmenaquinol. all-trans-Polyprenyl diphosphate + 1,4-Dihydroxy-2-naphthoate <=> Demethylmenaquinol + Diphosphate + CO2 (R10757, EC 2.5.1.74). Catalysed by 1,4-dihydroxy-2-naphthoate polyprenyltransferase: RAM11_01845.
* Demethylmenaquinol => Menaquinol. Demethylmenaquinol + S-Adenosyl-L-methionine <=> Menaquinol + S-Adenosyl-L-homocysteine (R09736, EC 2.1.1.163). Catalysed by demethylmenaquinone methyltransferase / 2-methoxy-6-polyprenyl-1,4-benzoquinol methylase: ubiE.
* 2-Polyprenyl-6-methoxy-1,4-benzoquinone + S-Adenosyl-L-methionine <=> 2-Polyprenyl-3-methyl-6-methoxy-1,4-benzoquinone + S-Adenosyl-L-homocysteine (R08774). Catalysed by demethylmenaquinone methyltransferase / 2-methoxy-6-polyprenyl-1,4-benzoquinol methylase: ubiE.

Name of this pathway: Ubiquinone and other terpenoid-quinone biosynthesis - Gilliamella apis
KEGG pathway gaq00130
Class: Metabolism > Metabolism of cofactors and vitamins
